Organism: Vibrio albus. Proteins placed by automatic annotation (unreviewed entries).

Sub-pathway: FAD from FMN
Step 1 of 1: FAD synthase (EC 2.7.7.2); riboflavin kinase (EC 2.7.1.26). Genes: DI392_16985 (A0A2U3B5J9)
  FMN + ATP + H(+) = FAD + diphosphate [RHEA:17237]
  riboflavin + ATP = FMN + ADP + H(+) [RHEA:14357]

Pathway: FAD biosynthesis (cofactor biosynthesis) in Vibrio albus.
